Organism: Catonella morbi ATCC 51271. Proteins placed by automatic annotation (unreviewed entries).

Sub-pathway: L-serine from 3-phospho-D-glycerate
Step 1 of 3: phosphoglycerate dehydrogenase (EC 1.1.1.95); 2-oxoglutarate reductase (EC 1.1.1.399). Genes: GCWU0000282_001633 (V2Y1B8)
  (2R)-3-phosphoglycerate + NAD(+) = 3-phosphooxypyruvate + NADH + H(+) [RHEA:12641]
  (R)-2-hydroxyglutarate + NAD(+) = 2-oxoglutarate + NADH + H(+) [RHEA:49612]
Step 2 of 3: phosphoserine transaminase (EC 2.6.1.52). Genes: serC (GCWU0000282_001632, V2Y3U6)
  O-phospho-L-serine + 2-oxoglutarate = 3-phosphooxypyruvate + L-glutamate [RHEA:14329]
  4-(phosphooxy)-L-threonine + 2-oxoglutarate = (R)-3-hydroxy-2-oxo-4-phosphooxybutanoate + L-glutamate [RHEA:16573]

Pathway: L-serine biosynthesis (amino-acid biosynthesis) in Catonella morbi ATCC 51271.
